MapMan bin: Protein biosynthesis > translation initiation > Pre-Initiation Complex (PIC) module > eIF2 Met-tRNA binding factor activity > eIF2-alpha kinase regulator (GCN20)
Species: Cucumis sativus L.
Database: MapMan bin assignment (PLAZA 5.0)
Identifier: 17.4.1.2.7
Parent bin: Protein biosynthesis > translation initiation > Pre-Initiation Complex (PIC) module > eIF2 Met-tRNA binding factor activity

Genes assigned to this bin (1):
- CsaV3_5G001980
